Spermidine biosynthesis in Pandoraea terrigena

Class: Amine and polyamine biosynthesis. Proteins placed by automatic annotation (unreviewed entries).

Sub-pathway: spermidine from putrescine
Step 1 of 1: spermidine synthase (EC 2.5.1.16). Genes: speE_2 (PTE31013_01439, A0A5E4TM21)
  S-adenosyl 3-(methylsulfanyl)propylamine + putrescine = S-methyl-5'-thioadenosine + spermidine + H(+) [RHEA:12721]
